Organism: Brevundimonas basaltis. Proteins placed by automatic annotation (unreviewed entries).

Sub-pathway: (S)-dihydroorotate from bicarbonate
Step 1 of 3: carbamoyl-phosphate synthase (glutamine-hydrolyzing) (EC 6.3.5.5); glutaminase (EC 3.5.1.2). Genes: carA (HNQ67_001789, A0A7W8HYZ2)
  hydrogencarbonate + L-glutamine + 2 ATP + H2O = carbamoyl phosphate + L-glutamate + 2 ADP + phosphate + 2 H(+) [RHEA:18633]
  L-glutamine + H2O = L-glutamate + NH4(+) [RHEA:15889]
Step 1 of 3: carbamoyl-phosphate synthase (glutamine-hydrolyzing) (EC 6.3.5.5); carbamoyl-phosphate synthase (ammonia) (EC 6.3.4.16). Genes: carB (HNQ67_001795, A0A7W8MGT4)
  hydrogencarbonate + L-glutamine + 2 ATP + H2O = carbamoyl phosphate + L-glutamate + 2 ADP + phosphate + 2 H(+) [RHEA:18633]
  hydrogencarbonate + NH4(+) + 2 ATP = carbamoyl phosphate + 2 ADP + phosphate + 2 H(+) [RHEA:18029]
Step 2 of 3: aspartate carbamoyltransferase (EC 2.1.3.2). Genes: pyrB (HNQ67_000249, A0A7W8HX69)
  carbamoyl phosphate + L-aspartate = N-carbamoyl-L-aspartate + phosphate + H(+) [RHEA:20013]

Sub-pathway: orotate from (S)-dihydroorotate (quinone route)
Step 1 of 1: dihydroorotate dehydrogenase (quinone) (EC 1.3.5.2). Genes: pyrD (HNQ67_002671, A0A7W8I1Z1)
  (S)-dihydroorotate + a quinone = orotate + a quinol [RHEA:30187]

Sub-pathway: UMP from orotate
Step 1 of 2: orotate phosphoribosyltransferase (EC 2.4.2.10). Genes: pyrE (HNQ67_000513, A0A7W8HY10)
  orotidine 5'-phosphate + diphosphate = orotate + 5-phospho-alpha-D-ribose 1-diphosphate [RHEA:10380]
Step 2 of 2: orotidine-5'-phosphate decarboxylase (EC 4.1.1.23). Genes: pyrF (HNQ67_001167, A0A7W8HYY4)
  orotidine 5'-phosphate + H(+) = UMP + CO2 [RHEA:11596]

Pathway: UMP biosynthesis via de novo pathway (pyrimidine metabolism) in Brevundimonas basaltis.
